Organism: Pyrus bretschneideri
Source: PlantRegMap
Method: promoter scan with the factor's binding motif, no further support

Genes with the motif in their promoter (342):
Pbr000329.1, Pbr000358.1, Pbr000397.1, Pbr000399.1, Pbr000420.1, Pbr000490.1, Pbr000595.2, Pbr000625.1, Pbr000795.1, Pbr000919.1, Pbr001032.1, Pbr001040.1, Pbr001183.1, Pbr001234.1, Pbr001741.1, Pbr002240.1, Pbr002282.1, Pbr002287.1, Pbr002375.1, Pbr002667.1, Pbr002676.1, Pbr002885.1, Pbr003046.1, Pbr003324.1, Pbr003337.1,
Pbr003451.1, Pbr003479.1, Pbr004130.1, Pbr004138.1, Pbr004227.1, Pbr004332.1, Pbr004386.2, Pbr004445.1, Pbr004495.1, Pbr004742.1, Pbr004893.1, Pbr004924.1, Pbr004971.1, Pbr005046.1, Pbr005319.1, Pbr005484.1, Pbr005539.1, Pbr005574.1, Pbr005785.1, Pbr005837.1, Pbr006056.1, Pbr006146.1, Pbr006263.1, Pbr006283.1, Pbr006738.1,
Pbr006899.1, Pbr006975.2, Pbr006981.1, Pbr007131.1, Pbr007191.1, Pbr007195.1, Pbr007318.1, Pbr007878.1, Pbr008185.1, Pbr008256.1, Pbr008275.1, Pbr008280.1, Pbr008293.1, Pbr008484.1, Pbr008522.1, Pbr008583.1, Pbr008627.1, Pbr008672.1, Pbr008685.1, Pbr008710.1, Pbr008713.1, Pbr009190.1, Pbr009267.1, Pbr009268.1, Pbr009370.1,
Pbr009395.1, Pbr009452.1, Pbr009479.1, Pbr009481.1, Pbr009627.1, Pbr009657.1, Pbr009671.1, Pbr009672.1, Pbr010088.1, Pbr010313.1, Pbr010504.1, Pbr010609.1, Pbr010617.1, Pbr010686.1, Pbr010850.1, Pbr011000.1, Pbr011468.1, Pbr011561.1, Pbr011697.1, Pbr011804.1, Pbr011838.1, Pbr011876.1, Pbr011881.1, Pbr012238.1, Pbr012265.1,
Pbr012460.1, Pbr012494.1, Pbr012507.1, Pbr012526.1, Pbr012603.1, Pbr012735.1, Pbr012777.1, Pbr012832.1, Pbr012901.1, Pbr012951.1, Pbr013030.1, Pbr013052.1, Pbr013124.1, Pbr013354.1, Pbr013366.1, Pbr013403.1, Pbr013442.1, Pbr013470.1, Pbr013484.1, Pbr013679.1, Pbr013888.2, Pbr013949.1, Pbr014222.1, Pbr014250.1, Pbr014266.1,
Pbr014378.1, Pbr014483.1, Pbr014500.1, Pbr014545.1, Pbr014591.1, Pbr014791.2, Pbr014801.1, Pbr014877.1, Pbr015045.1, Pbr015098.1, Pbr015159.1, Pbr015490.1, Pbr015556.1, Pbr015576.1, Pbr015749.1, Pbr015794.1, Pbr015819.1, Pbr015902.1, Pbr015921.1, Pbr016113.1, Pbr016491.1, Pbr016624.1, Pbr016813.1, Pbr016908.1, Pbr016999.1,
Pbr017169.1, Pbr017220.1, Pbr017241.1, Pbr017373.1, Pbr017393.1, Pbr017682.1, Pbr018032.1, Pbr018121.1, Pbr018190.1, Pbr018358.1, Pbr018479.1, Pbr018617.1, Pbr018680.2, Pbr018816.1, Pbr018938.1, Pbr019082.1, Pbr019176.1, Pbr019305.1, Pbr019542.1, Pbr019573.3, Pbr019687.1, Pbr019758.1, Pbr019825.1, Pbr020007.1, Pbr020034.1,
Pbr020215.1, Pbr020229.1, Pbr020396.1, Pbr020773.1, Pbr020925.1, Pbr021033.1, Pbr021051.1, Pbr021889.1, Pbr021915.1, Pbr021922.1, Pbr022202.1, Pbr022500.1, Pbr022708.1, Pbr022843.1, Pbr022919.1, Pbr023452.1, Pbr023806.2, Pbr024063.1, Pbr024318.1, Pbr024390.1, Pbr024458.1, Pbr024482.1, Pbr024506.1, Pbr024523.1, Pbr024784.1,
Pbr024952.1, Pbr025179.1, Pbr025192.1, Pbr025295.1, Pbr025748.1, Pbr026101.1, Pbr026256.1, Pbr026453.1, Pbr026527.1, Pbr026719.1, Pbr026898.1, Pbr026935.2, Pbr026982.1, Pbr027217.2, Pbr027218.1, Pbr027391.1, Pbr027476.1, Pbr027738.1, Pbr027948.1, Pbr028306.2, Pbr028483.1, Pbr028528.1, Pbr028575.2, Pbr028584.1, Pbr028588.1,
Pbr028936.1, Pbr028967.1, Pbr028974.2, Pbr028994.1, Pbr029154.1, Pbr029246.1, Pbr029714.1, Pbr029931.1, Pbr029946.1, Pbr030152.2, Pbr030206.1, Pbr030355.1, Pbr030424.1, Pbr030595.1, Pbr030776.1, Pbr030962.1, Pbr031750.1, Pbr031856.1, Pbr031885.1, Pbr031891.1, Pbr032056.1, Pbr032427.1, Pbr032432.1, Pbr032531.1, Pbr032598.1,
Pbr032939.1, Pbr032963.1, Pbr033046.1, Pbr033123.2, Pbr033143.1, Pbr033147.1, Pbr033210.1, Pbr033294.1, Pbr033335.1, Pbr033616.1, Pbr033901.1, Pbr034016.1, Pbr034049.1, Pbr034314.1, Pbr034327.1, Pbr034733.1, Pbr034745.1, Pbr034752.1, Pbr034826.1, Pbr035012.1, Pbr035013.1, Pbr035093.1, Pbr035153.1, Pbr035325.1, Pbr035592.1,
Pbr035613.1, Pbr035922.1, Pbr036052.1, Pbr036113.1, Pbr036144.1, Pbr036272.1, Pbr036344.1, Pbr036357.1, Pbr036363.1, Pbr036370.1, Pbr036377.1, Pbr036578.1, Pbr036584.1, Pbr036815.1, Pbr036861.1, Pbr036931.1, Pbr036947.1, Pbr037157.1, Pbr037372.1, Pbr037627.1, Pbr037744.1, Pbr037835.1, Pbr037898.1, Pbr038059.1, Pbr038318.1,
Pbr038346.1, Pbr038353.1, Pbr038356.1, Pbr038374.1, Pbr038455.1, Pbr038740.1, Pbr038981.1, Pbr039010.1, Pbr039098.1, Pbr039271.1, Pbr039516.1, Pbr039672.1, Pbr039852.1, Pbr040012.1, Pbr040197.1, Pbr040224.1, Pbr040255.1, Pbr040457.1, Pbr040772.1, Pbr041397.1, Pbr041419.1, Pbr041476.1, Pbr041656.1, Pbr041663.1, Pbr041714.1,
Pbr041728.1, Pbr041739.1, Pbr041811.2, Pbr041857.1, Pbr041918.1, Pbr041946.1, Pbr041963.1, Pbr042022.1, Pbr042130.1, Pbr042231.1, Pbr042476.2, Pbr042682.1, Pbr042735.1, Pbr042887.1, Pbr042902.1, Pbr042915.1, Pbr042922.1

Regulon: Pbr016222.1 targets
